Pathway: Isoquinoline alkaloid biosynthesis - Lolium rigidum (rigid ryegrass)
KEGG pathway lrd00950
Organism: Lolium rigidum (rigid ryegrass) (Eukaryotes > Plants > Monocots > Grass family)
Derived from the reference map by orthology, which does not show that the pathway is active here.
Class: Metabolism > Biosynthesis of other secondary metabolites

Isoquinoline alkaloids are tyrosine-derived plant alkaloids with an isoquinoline skeleton. Among them benzylisoquinoline alkaloids form an important group with potent pharmacological activity, including analgesic compounds of morphine and codeine, and anti-infective agents of berberine, palmatine, and magnoflorine. Biosynthesis of isoquinoline alkaloids proceeds via decarboxylation of tyrosine or DOPA to yield dopamine, which together with 4-hydroxyphenylacetaldehyde, an aldehyde derived from tyrosine, is converted to reticuline, an important precursor of various benzylisoquinoline alkaloids.

## Reactions
* Dopamine => 3,4-Dihydroxyphenylacetaldehyde. Dopamine + H2O + Oxygen <=> 3,4-Dihydroxyphenylacetaldehyde + Ammonia + Hydrogen peroxide (R04300, EC 1.4.3.21). Catalysed by primary-amine oxidase: 124652198, 124672575, 124672729, 124673834, 124674757, 124675541, 124676862, 124677054, 124678829, 124678830, 124678968, 124692745.
* L-Tyrosine => 3,4-Dihydroxy-L-phenylalanine. Oxygen + 2 L-Tyrosine <=> 2 3,4-Dihydroxy-L-phenylalanine (R00031, EC 1.10.3.1). Catalysed by polyphenol oxidase: 124654519, 124654530, 124671312, 124678559, 124678597, 124678727, 124678828, 124688292, 124688712.
* 3,4-Dihydroxy-L-phenylalanine => Dopamine. 3,4-Dihydroxy-L-phenylalanine <=> Dopamine + CO2 (R02080, EC 4.1.1.28). Catalysed by aromatic-L-amino-acid/L-tryptophan decarboxylase: 124654969, 124654976, 124654986, 124654996, 124658894, 124677694, 124678760, 124680876, 124683164, 124686961, 124689943.
* L-Tyrosine => 3-(4-Hydroxyphenyl)pyruvate. L-Tyrosine + 2-Oxoglutarate <=> 3-(4-Hydroxyphenyl)pyruvate + L-Glutamate (R00734, EC 2.6.1.1, 2.6.1.5). Catalysed by aspartate aminotransferase, chloroplastic: 124693383; tyrosine aminotransferase: 124664043, 124685390, 124685425, 124688665, 124693351, 124698943, 124702608, 124703070; aspartate aminotransferase, cytoplasmic: 124660357; aspartate aminotransferase, mitochondrial: 124686911, 124693416, 124693425; bifunctional aspartate aminotransferase and glutamate/aspartate-prephenate aminotransferase: 124707469.
* L-Tyrosine => Tyramine. L-Tyrosine <=> Tyramine + CO2 (R00736, EC 4.1.1.28). Catalysed by aromatic-L-amino-acid/L-tryptophan decarboxylase: 124654969, 124654976, 124654986, 124654996, 124658894, 124677694, 124678760, 124680876, 124683164, 124686961, 124689943.

## Compounds on the reference map, across all species
L-Tyrosine; 3,4-Dihydroxy-L-phenylalanine; Tyramine; Berberine; 4-Coumarate; 3-(4-Hydroxyphenyl)pyruvate; Morphine; Morphinone; Columbamine; Secologanin; (S)-Reticuline; (S)-Scoulerine; Allocryptopine; Tetrahydropalmatine; (S)-cis-N-Methylcanadine; (S)-Norlaudanosoline; (S)-Canadine; Dopamine; 4-Hydroxyphenylacetaldehyde; 3,4-Dihydroxyphenylacetaldehyde; Isocorypalmine; (S)-Cheilanthifoline; Stylopine; (S)-N-Methylcoclaurine; Berbamunine; (R)-Reticuline; Salutaridine; Protopine; 6-Hydroxyprotopine; Dihydrosanguinarine; 12-Hydroxydihydrochelirubine; Dihydrochelirubine; 3'-Hydroxy-N-methyl-(S)-coclaurine; Salutaridinol; (R)-N-Methylcoclaurine; 10-Hydroxydihydrosanguinarine; Palmatine; Dihydromacarpine; 7-O-Acetylsalutaridinol; (S)-Norcoclaurine; (S)-Coclaurine; Sanguinarine; (S)-cis-N-Methylstylopine; Macarpine; 1,2-Dehydroreticuline; Codeinone; Neopinone; Thebaine; Codeine; Oripavine; Chelirubine; Guattegaumerine; 2'-Norberbamunine; (R)-Norreticuline; (S)-6-O-Methylnorlaudanosoline; (S)-Nororientaline; (S)-Norreticuline; Papaverine; Mescaline; Deacetylisoipecoside; Deacetylipecoside; Tubocurarine; Colchicine; Caranine; Galanthamine; Haemanthamine; Lycorine; Tubulosine; Alangimarckine; Alangiside; Ankorine; Cephaeline; Emetine; Ipecoside; (S)-Isoboldine; Magnoflorine; alpha-Narcotine; Narcotoline; (+)-Tetrandrine; Demecolcine; Demethylalangiside; Demethylisoalangiside; Isoalangiside; Protoemetine; Deoxytubulosine; (R)-Canadine; Crinine; Norgalanthamine; (-)-8-Demethylmaritidine; Vittatine; Anhalamine; Corydaline; 3,4-Dihydroxybenzaldehyde; Norbelladine; 4'-O-Methylnorbelladine; N-Demethylnarwedine; Anhalonidine; Anhalonine; 4-Hydroxydihydrocinnamaldehyde; (S)-Autumnaline; Isoandrocymbine; O-Methylandrocymbine; N-Formyldemecolcine; Deacetylcolchicine; Floramultine; Kreysigine; (S)-Corytuberine; Laudanine; Narcotine hemiacetal; Papaveroxine; (4aS,10bR)-Noroxomaritidine; (4aR,10bS)-Noroxomaritidine; 6-O-Methyldeacetylisoipecoside; 6-O-Methyl-N-deacetylisoipecoside aglycon; 7'-O-Demethylcephaeline; (S)-1-Hydroxy-cis-N-methylcanadine; (13S,14R)-1,13-Dihydroxy-cis-N-methylcanadine; (13S,14R)-13-O-Acetyl-1-hydroxy-cis-N-methylcanadine; (13S,14R)-13-O-Acetyl-1,8-dihydroxy-cis-N-methylcanadine; 4'-O-Desmethyl-3-O-acetylpapaveroxine; 3-O-Acetylpapaveroxine; 4'-O-Desmethylpapaveroxine; Narcotoline hemiacetal; (S)-Norlaudanine; (S)-Tetrahydropapaverine; Noroxopluviine; Norcraugsodine; (4aR,10bS)-Normaritidine; Elwesine; Maritinamine; Ipecoside aglycone

## Related pathways
* Tyrosine metabolism; Phenylalanine metabolism; Phenylalanine, tyrosine and tryptophan biosynthesis; Monoterpenoid biosynthesis
